L-leucine biosynthesis in Enterococcus hermanniensis

Class: Amino-acid biosynthesis. Proteins placed by automatic annotation (unreviewed entries).

Sub-pathway: L-leucine from 3-methyl-2-oxobutanoate
Step 1 of 4: 2-isopropylmalate synthase (EC 2.3.3.13). Genes: leuA (RV04_GL000157, A0A1L8TRK3)
  3-methyl-2-oxobutanoate + acetyl-CoA + H2O = (2S)-2-isopropylmalate + CoA + H(+) [RHEA:21524]
Step 2 of 4: 3-isopropylmalate dehydratase (EC 4.2.1.33). Genes: leuD (RV04_GL000160, A0A1L8TRR6), leuC (RV04_GL000159, A0A1L8TRY7)
  (2R,3S)-3-isopropylmalate = (2S)-2-isopropylmalate [RHEA:32287]
Step 3 of 4: 3-isopropylmalate dehydrogenase (EC 1.1.1.85). Genes: leuB (RV04_GL000158, A0A1L8TRG4)
  (2R,3S)-3-isopropylmalate + NAD(+) = 4-methyl-2-oxopentanoate + CO2 + NADH [RHEA:32271]
Step 4 of 4: branched-chain-amino-acid transaminase (EC 2.6.1.42). Genes: RV04_GL000937 (A0A1L8TQA5)
  L-leucine + 2-oxoglutarate = 4-methyl-2-oxopentanoate + L-glutamate [RHEA:18321]
  L-valine + 2-oxoglutarate = 3-methyl-2-oxobutanoate + L-glutamate [RHEA:24813]
  L-isoleucine + 2-oxoglutarate = (S)-3-methyl-2-oxopentanoate + L-glutamate [RHEA:24801]
